Cellular respiration > oxidative phosphorylation > NADH dehydrogenase complex > assembly
Utricularia gibba, MapMan bin assignment (PLAZA 5.0)

Identifier: 2.4.1.5
Parent bin: Cellular respiration > oxidative phosphorylation > NADH dehydrogenase complex
Child terms with annotated genes: Cellular respiration > oxidative phosphorylation > NADH dehydrogenase complex > assembly > assembly factor (CIAF1) (1)

Cellular respiration > oxidative phosphorylation > NADH dehydrogenase complex > assembly > assembly factor (CIAF1) (1):
- unitig_32.g11245
